A KEGG organism pathway
Organism: Leptinotarsa decemlineata (Colorado potato beetle) (Eukaryotes > Animals > Insects > Coleoptera)
Projected from a reference pathway through KEGG orthologs, so not all of it need apply to this organism.

## Genes
* OXA1L (111503406): mitochondrial inner membrane protein OXA1L [K03217]
* Srp54k (111507955): signal recognition particle 54 kDa protein [K03106; EC 3.6.5.4]
* Sec61alpha (111517246): protein transport protein Sec61 subunit alpha [K10956]
* Sec61beta (111514815): protein transport protein Sec61 subunit beta [K09481]
* 111503864: protein transport protein Sec61 subunit gamma [K07342]
* Trp1 (111513015): translocation protein SEC62 [K12275]
* Sec63 (111510003): translocation protein SEC63 homolog [K09540]
* Hsc70-3 (111504810): heat shock 70 kDa protein cognate 3 isoform X1 [K09490; EC 5.6.1.10]
* Srp14 (111507973): signal recognition particle 14 kDa protein [K03104]
* Srp72 (111511325): signal recognition particle subunit SRP72 [K03108]
* Srp68 (111510861): signal recognition particle subunit SRP68 [K03107]
* Srp19 (111516297): signal recognition particle 19 kDa protein [K03105]
* SrpRalpha (111512705): signal recognition particle receptor subunit alpha homolog [K13431]
* 111509403: ATPase ASNA1 homolog [K01551; EC 7.3.2.7, 7.3.-.-]
* 111505727: Golgi to ER traffic protein 4 homolog isoform X1 [K23387]
* 111517815: NEDD8 [K23388]
* 111512385: large proline-rich protein bag6 isoform X1 [K23390]
* Sgt (111506323): small glutamine-rich tetratricopeptide repeat-containing protein alpha [K16365]
* 111502313: tail-anchored protein insertion receptor WRB [K22384]
* 111516550: transmembrane protein 208 [K27164]
* Spase25 (111510992): probable signal peptidase complex subunit 2 [K12947; EC 3.4.-.-]
* Spase22-23 (111512613): signal peptidase complex subunit 3 [K12948; EC 3.4.-.-]
* twr (111512019): signal peptidase complex catalytic subunit SEC11A [K13280; EC 3.4.21.89]
* 111505438: mitochondrial inner membrane protease subunit 1-like isoform X1 [K09647; EC 3.4.21.-]

The pathway described above: Protein export - Leptinotarsa decemlineata (Colorado potato beetle)
KEGG pathway ldc03060
Class: Genetic Information Processing > Folding, sorting and degradation

The protein export is the active transport of proteins from the cytoplasm to the exterior of the cell, or to the periplasmic compartment in Gram-negative bacteria. The sec dependent pathway is the general protein export system that transports newly synthesized proteins into or across the cell membrane. The translocation channel is formed from a conserved trimeric membrane protein complex, called the Sec61/SecY complex. The twin-arginine translocation (Tat) pathway is another protein transport system that transports folded proteins in bacteria, archaea, and chloroplasts. Many Tat systems comprise three functionally different membrane proteins, TatA, TatB, and TatC, but TatA and TatE seem to have overlapping functions, with TatA having by far the more important role.
